Organism: Phyllostachys edulis
Source: MapMan bin assignment (PLAZA 5.0)

Genes assigned to this bin (3):
- PH02Gene12010
- PH02Gene15124
- PH02Gene42345

MapMan bin: Vesicle trafficking > post-Golgi trafficking > vesicle tethering > Golgin-mediated tethering > golgin (GC1)
Identifier: 22.3.4.10.3
Parent bin: Vesicle trafficking > post-Golgi trafficking > vesicle tethering > Golgin-mediated tethering
